DTTP biosynthesis in Streptococcus australis ATCC 700641

Class: Pyrimidine metabolism. Proteins placed by automatic annotation (unreviewed entries).

Member: thymidylate synthase (EC 2.1.1.45). Genes: thyA (HMPREF9421_1410, E7SB43)
  dUMP + (6R)-5,10-methylene-5,6,7,8-tetrahydrofolate = 7,8-dihydrofolate + dTMP [RHEA:12104]
